# Endocytosis - Drosophila navojoa
KEGG pathway dnv04144
Organism: Drosophila navojoa (Eukaryotes > Animals > Insects > Diptera)
Derived from the reference map by orthology, which does not show that the pathway is active here.
Class: Cellular Processes > Transport and catabolism

## Interactions and regulation (reference wiring, genes placed by orthology)
  babo phosphorylates Smox.
  The complex of EndoA/EndoB + Cbl binds Egfr group (Egfr, btl, InR, Sdr).
  The complex of lqf + Eps-15 binds Egfr group.
  Cbl group (Cbl, Nedd4, Traf6, elgi, Smurf, Su(dx)) ubiquitinates Egfr group.
  Vps45 binds Rbsn-5.
  Rbsn-5 binds Past1.
  Past1 binds Rip11.
  Rip11 binds Rab11.
  Vps60 binds Vps4.
  Vps4 binds Vta1.
  115564177 [CHMP7] binds shrb.
  shrb binds ALiX.
  Chmp1 binds the complex of Vps4 + Vta1 and Vps2/CHMP2B.
  Hrs binds Stam.
  Mvb12 binds ALiX.

## Genes
  Arf6 (108654054): ADP-ribosylation factor 6 [K07941]
  sktl (108654927): phosphatidylinositol 4-phosphate 5-kinase type-1 alpha [K00889; EC 2.7.1.68]
  PIP5K59B (108653903): phosphatidylinositol 4-phosphate 5-kinase type-1 alpha isoform X1 [K00889; EC 2.7.1.68]
  Pld (108654014): phospholipase D2 [K01115; EC 3.1.4.4]
  shi (108655779): dynamin isoform X1 [K01528; EC 3.6.5.5]
  Chc (108655935): clathrin heavy chain isoform X2 [K04646]
  AP-2alpha (108649874): AP-2 complex subunit alpha [K11824]
  AP-2mu (108659422): AP-2 complex subunit mu [K11826]
  AP-2sigma (108652847): AP-2 complex subunit sigma [K11827]
  babo (108653174): TGF-beta receptor type-1 isoform X1 [K04674; EC 2.7.11.30]
  Sara (108653771): zinc finger FYVE domain-containing protein 9 isoform X1 [K04679]
  Smox (108655431): mothers against decapentaplegic homolog 3 [K23605]
  Egfr (108653770): epidermal growth factor receptor isoform X1 [K04361; EC 2.7.10.1]
  btl (108651226): fibroblast growth factor receptor homolog 2 [K05093; EC 2.7.10.1]
  InR (108660316): insulin-like receptor isoform X1 [K05087; EC 2.7.10.1]
  Sdr (108660354): insulin-like peptide receptor [K05087; EC 2.7.10.1]
  Cbl (108652306): uncharacterized protein LOC108652306 [K04707; EC 2.3.2.27]
  EndoA (108659594): endophilin-A [K11247]
  EndoB (108653653): endophilin-B1 isoform X1 [K11248]
  Amph (108653596): amphiphysin isoform X2 [K12562]
  lqf (108651824): epsin-1 isoform X1 [K12471]
  Eps-15 (108654235): epidermal growth factor receptor substrate 15-like 1 isoform X1 [K12472]
  spartin (108658406): protein spartin [K19366]
  Nedd4 (108650397): E3 ubiquitin-protein ligase Nedd-4 isoform X1 [K10591; EC 2.3.2.26]
  Traf6 (108655545): TNF receptor-associated factor 6 [K03175; EC 2.3.2.27]
  elgi (108652552): E3 ubiquitin-protein ligase NRDP1 isoform X1 [K11981; EC 2.3.2.27]
  Smurf (115564565): E3 ubiquitin-protein ligase Smurf1 [K04678; EC 2.3.2.26]
  Su(dx) (108649950): E3 ubiquitin-protein ligase Su(dx) [K05633; EC 2.3.2.26]
  Dab (108650789): protein disabled-like isoform X1 [K12475]
  Gprk1 (115564429): G protein-coupled receptor kinase 1 [K00910; EC 2.7.11.15]
  Gprk2 (108659601): G protein-coupled receptor kinase 2 [K08291; EC 2.7.11.16]
  krz (108653314): beta-arrestin-1 [K04439]
  WASp (115561943): neural Wiskott-Aldrich syndrome protein [K23612]
  Arp2 (108657259): actin-related protein 2 isoform X1 [K17260]
  Arp3 (108651580): actin-related protein 3 [K18584]
  Arpc1 (108649995): actin-related protein 2/3 complex subunit 1A-B [K05757]
  Arpc2 (115565581): actin-related protein 2/3 complex subunit 2 [K05758]
  Arpc3A (108660133): actin-related protein 2/3 complex subunit 3 [K05756]
  Arpc3B (115564742): actin-related protein 2/3 complex subunit 3 [K05756]
  Arpc4 (115565707): actin-related protein 2/3 complex subunit 4-like [K05755]
  Arpc5 (108649903): actin-related protein 2/3 complex subunit 5-A [K05754]
  Hsc70-2 (115562272): heat shock 70 kDa protein cognate 2 [K03283]
  115565506: major heat shock 70 kDa protein Ba [K03283]
  Hsc70-4 (108650444): heat shock 70 kDa protein cognate 4 [K03283]
  Hsc70-1 (108650680): heat shock 70 kDa protein cognate 1 [K03283]
  108658722: heat shock protein 68 [K03283]
  SWIP (108655709): WASH complex subunit 4 [K18465]
  Strump (108650543): WASH complex subunit homolog 5 [K18464]
  FAM21 (108653419): WASH complex subunit 2 isoform X1 [K18462]
  wash (108654440): WASH complex subunit 1 [K18461]
  CCDC53 (115563113): WASH complex subunit 3 [K18463]
  cpa (108654960): F-actin-capping protein subunit alpha [K10364]
  cpb (108649779): F-actin-capping protein subunit beta [K10365]
  Vps29 (115562704): vacuolar protein sorting-associated protein 29 [K18467]
  Vps26 (108656954): vacuolar protein sorting-associated protein 26 [K18466]
  Vps35 (108654133): vacuolar protein sorting-associated protein 35 isoform X1 [K18468]
  Snx3 (108659872): sorting nexin-12 [K17918]
  Usp8 (108654699): ubiquitin carboxyl-terminal hydrolase 8 isoform X1 [K11839; EC 3.4.19.12]
  108656928: STAM-binding protein-like A [K11866; EC 3.4.19.12]
  108659900: ras-related protein Rab-7a [K07897; EC 3.6.5.2]
  108656065: ras-related protein Rab7-like [K07897; EC 3.6.5.2]
  Hrs (108649448): hepatocyte growth factor-regulated tyrosine kinase substrate isoform X1 [K12182]
  Stam (115562251): signal transducing adapter molecule 1 [K04705]
  TSG101 (108651292): tumor susceptibility gene 101 protein isoform X1 [K12183]
  Mvb12 (108656330): multivesicular body subunit 12A [K12186]
  Vps28 (108655187): vacuolar protein sorting-associated protein 28 homolog [K12184]
  Vps37B (108657214): vacuolar protein sorting-associated protein 37B [K12185]
  Vsp37A (115564056): vacuolar protein sorting-associated protein 37A [K12185]
  lsn (108656491): vacuolar-sorting protein SNF8 [K12188]
  Vps36 (108650929): vacuolar protein-sorting-associated protein 36 [K12190]
  Vps25 (115565046): vacuolar protein-sorting-associated protein 25 [K12189]
  Vps20 (108655210): charged multivesicular body protein 6-A [K12195]
  shrb (108654854): charged multivesicular body protein 4b [K12194]
  Vps24 (108660258): charged multivesicular body protein 3 [K12193]
  Vps2 (108660155): charged multivesicular body protein 2a [K12191]
  CHMP2B (108651202): charged multivesicular body protein 2b-B [K12192]
  115564177: charged multivesicular body protein 7 isoform X1 [K15053]
  Vps4 (115564235): vacuolar protein sorting-associated protein 4B [K12196]
  Vta1 (108651767): vacuolar protein sorting-associated protein VTA1 homolog [K12199]
  Chmp1 (108650572): charged multivesicular body protein 1b [K12197]
  Vps60 (108650448): charged multivesicular body protein 5 [K12198]
  Ist1 (108650431): IST1 homolog isoform X1 [K19476]
  ALiX (108651551): programmed cell death 6-interacting protein [K12200]
  Lerp (108652265): cation-independent mannose-6-phosphate receptor isoform X1 [K06564]
  Snx1 (115563487): sorting nexin-2 isoform X1 [K17917]
  Snx6 (108649709): sorting nexin-32 isoform X1 [K17920]
  Src64B (108651774): tyrosine-protein kinase Src64B [K05704; EC 2.7.10.2]
  108653031: ras-like GTP-binding protein Rho1 [K04513]
  Rho1 (108654296): ras-like GTP-binding protein Rho1 [K04513]
  Rbpn-5 (108654300): rab GTPase-binding effector protein 1 isoform X1 [K12480]
  Rbsn-5 (108649707): rabenosyn-5 [K12481]
  108659076: RUN and FYVE domain-containing protein 2 isoform X1 [K12482]
  Past1 (108659986): EH domain-containing protein 3 [K12483]
  Vps45 (108657980): vacuolar protein sorting-associated protein 45 [K12479]
  Rab10 (108656270): ras-related protein Rab-10 [K07903]
  Rab8 (108651485): ras-related protein Rab-8A [K07901]
  Rab35 (115564055): ras-related protein Rab-35 [K07876]
  Rab11 (108650080): ras-related protein Rab-11A [K07904]
  Rip11 (108657088): rab11 family-interacting protein 1 isoform X1 [K12484]
  Khc (108654881): kinesin heavy chain [K10396; EC 5.6.1.3]
  nuf (108652092): rab11 family-interacting protein 4B isoform X1 [K12485]
  baz (108656096): partitioning defective 3 homolog [K04237]
  par-6 (108657287): partitioning defective protein 6 [K06093]
  aPKC (108658368): uncharacterized protein LOC108658368 [K06069; EC 2.7.11.13]
  Cdc42 (115564295): cdc42 homolog [K04393]
  108653398: stromal membrane-associated protein 1 [K12486]
  Git (108653372): ARF GTPase-activating protein GIT2 [K12487]
  Asap (108654621): arfGAP with SH3 domain, ANK repeat and PH domain-containing protein isoform X1 [K12488]
  CenB1A (108660010): arf-GAP with coiled-coil, ANK repeat and PH domain-containing protein 2 isoform X1 [K12489]
  CenG1A (115562785): centaurin-gamma-1A isoform X1 [K12491]
  ArfGAP1 (108651604): ADP-ribosylation factor GTPase-activating protein 1 isoform X1 [K12492]
  ArfGAP3 (108651537): ADP-ribosylation factor GTPase-activating protein 2 isoform X1 [K12493]
  Efa6 (115561971): exchange factor for Arf-6 isoform X1 [K12494]
  siz (108651395): IQ motif and SEC7 domain-containing protein 1 isoform X1 [K12495]
  step (115563376): uncharacterized protein DDB_G0280205 isoform X1 [K18441]
  Sec71 (108649823): brefeldin A-inhibited guanine nucleotide-exchange protein 1 [K18442]
  garz (108654121): Golgi-specific brefeldin A-resistance guanine nucleotide exchange factor 1 isoform X1 [K18443]
  Arf1 (108651908): ADP-ribosylation factor 1 [K07937]
  Arf4 (108655505): ADP-ribosylation factor 2 [K07939]
